# Cytoskeleton organisation > microtubular network > Kinesin microtubule-based motor protein activities > motor protein (Kinesin-7)

Organism: Coffea canephora
Source: MapMan bin assignment (PLAZA 5.0)

Genes assigned to this bin (9):
- Cc06_g12690
- Cc07_g10490
- Cc02_g16920
- Cc02_g17060
- Cc04_g06910
- Cc00_g02390
- Cc06_g15540
- Cc10_g02090
- Cc10_g07590

Identifier: 20.1.3.6
Parent bin: Cytoskeleton organisation > microtubular network > Kinesin microtubule-based motor protein activities
